# DNA replication - Manihot esculenta (cassava)
KEGG pathway mesc03030
Organism: Manihot esculenta (cassava) (Eukaryotes > Plants > Eudicots > Spurge family)
Genes are placed on KEGG's reference pathway by orthology. The organism may not use every step.
Class: Genetic Information Processing > Replication and repair

A complex network of interacting proteins and enzymes is required for DNA replication. Generally, DNA replication follows a multistep enzymatic pathway. At the DNA replication fork, a DNA helicase (DnaB or MCM complex) precedes the DNA synthetic machinery and unwinds the duplex parental DNA in cooperation with the SSB or RPA. On the leading strand, replication occurs continuously in a 5 to 3 direction, whereas on the lagging strand, DNA replication occurs discontinuously by synthesis and joining of short Okazaki fragments. In prokaryotes, the leading strand replication apparatus consists of a DNA polymerase (pol III core), a sliding clamp (beta), and a clamp loader (gamma delta complex). The DNA primase (DnaG) is needed to form RNA primers. Normally, during replication of the lagging-strand DNA template, an RNA primer is removed either by an RNase H or by the 5 to 3 exonuclease activity of DNA pol I, and the DNA ligase joins the Okazaki fragments. In eukaryotes, three DNA polymerases (alpha, delta, and epsilon) have been identified. DNA primase forms a permanent complex with DNA polymerase alpha. PCNA and RFC function as a clamp and a clamp loader. FEN 1 and RNase H1 remove the RNA from the Okazaki fragments and DNA ligase I joins the DNA.

Genes
  110622549: single-stranded DNA-binding protein, mitochondrial [K03111]
  110607492: DNA polymerase I A, chloroplastic/mitochondrial [K02335; EC 2.7.7.7]
  122722192: replication protein A 70 kDa DNA-binding subunit A-like [K07466]
  110611807: replication protein A 70 kDa DNA-binding subunit A [K07466]
  110604459: LOW QUALITY PROTEIN: replication protein A 70 kDa DNA-binding subunit A [K07466]
  110616974: replication protein A 70 kDa DNA-binding subunit B [K07466]
  110606618: proliferating cell nuclear antigen [K04802]
  110620030: proliferating cell nuclear antigen [K04802]
  110614735: DNA replication ATP-dependent helicase/nuclease JHS1 isoform X1 [K10742; EC 5.6.2.3, 3.1.-.-]
  110620217: flap endonuclease 1 isoform X2 [K04799; EC 3.1.-.-]
  110622995: flap endonuclease 1 isoform X1 [K04799; EC 3.1.-.-]
  110625924: DNA ligase 1 [K10747; EC 6.5.1.1, 6.5.1.6, 6.5.1.7]
  110629147: DNA polymerase alpha catalytic subunit [K02320; EC 2.7.7.7]
  110628104: DNA polymerase alpha subunit B isoform X1 [K02321]
  110626091: DNA primase small subunit [K02684; EC 2.7.7.102]
  110630515: probable DNA primase large subunit [K02685]
  110627418: probable DNA primase large subunit isoform X1 [K02685]
  110628780: DNA polymerase delta catalytic subunit isoform X1 [K02327; EC 2.7.7.7]
  110620346: DNA polymerase delta small subunit [K02328]
  110610409: uncharacterized protein LOC110610409 [K03504]
  110622411: uncharacterized protein LOC110622411 [K03505]
  110612855: DNA polymerase epsilon catalytic subunit A [K02324; EC 2.7.7.7]
  110612169: DNA polymerase epsilon subunit B isoform X1 [K02325; EC 2.7.7.7]
  110627082: DNA polymerase epsilon subunit 3 [K02326; EC 2.7.7.7]
  110620143: DNA replication licensing factor MCM2 [K02540; EC 5.6.2.3]
  110601141: DNA replication licensing factor MCM3 isoform X1 [K02541; EC 5.6.2.3]
  110604663: DNA replication licensing factor MCM3 isoform X1 [K02541; EC 5.6.2.3]
  110608263: DNA replication licensing factor MCM4 isoform X1 [K02212; EC 5.6.2.3]
  110616859: DNA replication licensing factor MCM5 [K02209; EC 5.6.2.3]
  110603125: DNA replication licensing factor MCM6 [K02542; EC 5.6.2.3]
  110614731: DNA replication licensing factor MCM7 isoform X1 [K02210; EC 5.6.2.3]
  110610963: replication protein A 32 kDa subunit A [K10739]
  110617564: replication protein A 32 kDa subunit B [K10739]
  110622408: replication protein A 14 kDa subunit A [K10740]
  110625218: replication protein A 14 kDa subunit B [K10740]
  110613121: replication factor C subunit 1 isoform X1 [K10754]
  110604297: replication factor C subunit 4 isoform X1 [K10755]
  110605616: replication factor C subunit 2 [K10755]
  110620319: replication factor C subunit 3 [K10756]
  110601402: uncharacterized protein LOC110601402 isoform X1 [K10756]
  110606161: replication factor C subunit 3 [K10756]
  110623789: replication factor C subunit 3 [K10756]
  110624014: ribonuclease H2 subunit A isoform X1 [K10743; EC 3.1.26.4]
  110610141: ribonuclease H2 subunit B isoform X1 [K10744]
  110617250: LOW QUALITY PROTEIN: ribonuclease H2 subunit C [K10745]
